EMBL GEMs Calderihabitans maritimus KKC1: Fatty Acid Degradation
Organism: Calderihabitans maritimus KKC1
3 reactions and 6 genes.
The model file names no subsystems; reactions are grouped by the subsystem or pathway that their identifiers have in BiGG, VMH, KEGG or MetaCyc, so a group may be only a fragment of its pathway.

1. Acyl-CoA dehydrogenase (butanoyl-CoA) (ACOAD1), EC 1.3.99.2
   Crotonoyl-CoA + H+ + NADH → Butanoyl-CoA + NAD+  (cytosol)
   Genes: WP_088553214.1 or WP_088553215.1 or WP_088554505.1 or WP_088554982.1

2. Acyl-CoA dehydrogenase (hexanoyl-CoA) (ACOAD2), EC 1.3.1.44
   H+ + Trans-Hex-2-enoyl-CoA + NADH → Hexanoyl-CoA (n-C6:0CoA) + NAD+  (cytosol)
   Genes: WP_088553214.1 or WP_088553215.1

3. Fatty acid  CoA ligase  tetradecanoate (FACOAL140)
   ATP + CoA + Tetradecanoate (n-C14:0) → AMP + Diphosphate + Tetradecanoyl-CoA (n-C14:0CoA)  (cytosol)
   Genes: WP_088552761.1 or WP_088554502.1